# Carbon fixation in photosynthetic organisms - Lapidilactobacillus dextrinicus
KEGG pathway ldx00710
Organism: Lapidilactobacillus dextrinicus (Prokaryotes > Bacteria > Bacilli > Lapidilactobacillus)
Projected from a reference pathway through KEGG orthologs, so not all of it need apply to this organism.
Only part of this genome's gene assignments is listed here.
Class: Metabolism > Energy metabolism

[Reductive pentose phosphate cycle (Calvin cycle) (module M00165, partly present)]
Step 1: CO2 + D-Ribulose 1,5-bisphosphate => 3-Phospho-D-glycerate. Reaction R00024.
Step 2: 3-Phospho-D-glycerate => 3-Phospho-D-glyceroyl phosphate. ATP + 3-Phospho-D-glycerate <=> ADP + 3-Phospho-D-glyceroyl phosphate (R01512, EC 2.7.2.3). Catalysed by phosphoglycerate kinase: LH506_06995.
Step 3: 3-Phospho-D-glyceroyl phosphate => D-Glyceraldehyde 3-phosphate. D-Glyceraldehyde 3-phosphate + Orthophosphate + NAD+ <=> 3-Phospho-D-glyceroyl phosphate + NADH + H+ (R01061, EC 1.2.1.12). Catalysed by glyceraldehyde 3-phosphate dehydrogenase (phosphorylating): gap (LH506_07000).
Step 4: D-Glyceraldehyde 3-phosphate <=> Glycerone phosphate (R01015, EC 5.3.1.1). Catalysed by triosephosphate isomerase (TIM): LH506_06990.
Step 5: D-Glyceraldehyde 3-phosphate + Glycerone phosphate => D-Fructose 1,6-bisphosphate. D-Fructose 1,6-bisphosphate <=> Glycerone phosphate + D-Glyceraldehyde 3-phosphate (R01068, EC 4.1.2.13). Catalysed by fructose-bisphosphate aldolase, class II: fba (LH506_04310).
Step 6: D-Fructose 1,6-bisphosphate => D-Fructose 6-phosphate. Reaction R00762.
Step 7: D-Fructose 6-phosphate + D-Glyceraldehyde 3-phosphate => D-Erythrose 4-phosphate + D-Xylulose 5-phosphate. Reaction R01067.
Step 8: D-Erythrose 4-phosphate + Glycerone phosphate => Sedoheptulose 1,7-bisphosphate. Sedoheptulose 1,7-bisphosphate <=> Glycerone phosphate + D-Erythrose 4-phosphate (R01829, EC 4.1.2.13). Catalysed by fructose-bisphosphate aldolase, class II: fba.
Step 9: From the product of step 7: D-Erythrose 4-phosphate + D-Fructose 6-phosphate => Sedoheptulose 7-phosphate + D-Glyceraldehyde 3-phosphate. Sedoheptulose 7-phosphate + D-Glyceraldehyde 3-phosphate <=> D-Erythrose 4-phosphate + D-Fructose 6-phosphate (R08575, EC 2.2.1.2). Catalysed by transaldolase: LH506_01055.
Step 10: From the product of step 8: Sedoheptulose 1,7-bisphosphate => Sedoheptulose 7-phosphate. Reaction R01845.
Step 11: Sedoheptulose 7-phosphate + D-Glyceraldehyde 3-phosphate => D-Ribose 5-phosphate + D-Xylulose 5-phosphate. Reaction R01641.
Step 12: D-Ribose 5-phosphate <=> D-Ribulose 5-phosphate (R01056, EC 5.3.1.6). Catalysed by ribose 5-phosphate isomerase A: rpiA (LH506_04685).
Step 13: From the product of step 11: D-Xylulose 5-phosphate => D-Ribulose 5-phosphate. D-Ribulose 5-phosphate <=> D-Xylulose 5-phosphate (R01529, EC 5.1.3.1). Catalysed by ribulose-phosphate 3-epimerase: rpe (LH506_08120).
Step 14: D-Ribulose 5-phosphate => D-Ribulose 1,5-bisphosphate. Reaction R01523.
